Transport in Oscillibacter sp. CAG:241 62 21 (metagenomic species pangenome msp_0121)
Subsystem of Gut microbiome atlas model msp_0121, a genome-scale metabolic model of Oscillibacter sp. CAG:241 62 21 (metagenomic species pangenome msp_0121). It holds 159 reactions.
The model file names no subsystems; reactions are grouped by the subsystem or pathway that their identifiers have in BiGG, VMH, KEGG or MetaCyc, so a group may be only a fragment of its pathway.

1. t_Cl
   Cl- [boundary] <=> Cl- [cytosol]

2. t_Sulfate
   Sulfate [boundary] <=> Sulfate [cytosol]

3. t_Cu2+
   Cu2+ [boundary] <=> Cu2+ [cytosol]

4. t_Mg
   Mg [boundary] <=> Mg [cytosol]

5. t_Ca2+
   Ca2+ [boundary] <=> Ca2+ [cytosol]

6. t_NH3
   NH3 [boundary] <=> NH3 [cytosol]

7. t_H2O
   H2O [boundary] <=> H2O [cytosol]

8. t_Biomass
   Biomass [boundary] <=> Biomass [cytosol]

9. t_Butyrate
   Butyrate [boundary] <=> Butyrate [cytosol]

10. t_D-Lactate
   D-Lactate [boundary] <=> D-Lactate [cytosol]

11. t_Ethanol
   Ethanol [boundary] <=> Ethanol [cytosol]

12. t_Formate
   Formate [boundary] <=> Formate [cytosol]

13. t_H2
   H2 [boundary] <=> H2 [cytosol]

14. t_L-Lactate
   L-Lactate [boundary] <=> L-Lactate [cytosol]

15. t_Phosphate
   Phosphate [boundary] <=> Phosphate [cytosol]

16. t_Propionate
   Propionate [boundary] <=> Propionate [cytosol]

17. t_O2
   O2 [boundary] <=> O2 [cytosol]

18. t_D-Glucose
   D-Glucose [boundary] <=> D-Glucose [cytosol]

19. t_CO2
   CO2 [boundary] <=> CO2 [cytosol]

20. t_Acetate
   Acetate [boundary] <=> Acetate [cytosol]

21. t_Succinate
   Succinate [boundary] <=> Succinate [cytosol]

22. t_H2S
   H2S [boundary] <=> H2S [cytosol]

23. t_Fe2
   Fe2+ [boundary] <=> Fe2+ [cytosol]

24. t_fe3
   fe3 [boundary] <=> fe3 [cytosol]

25. t_Acetaldehyde
   Acetaldehyde [boundary] <=> Acetaldehyde [cytosol]

26. t_Adenosine
   Adenosine [boundary] <=> Adenosine [cytosol]

27. t_Allantoin
   Allantoin [boundary] <=> Allantoin [cytosol]

28. t_AMP
   AMP [boundary] <=> AMP [cytosol]

29. t_Amylotriose
   Amylotriose [boundary] <=> Amylotriose [cytosol]

30. t_BIOT
   BIOT [boundary] <=> BIOT [cytosol]

31. t_Choline
   Choline [boundary] <=> Choline [cytosol]

32. t_Cytidine
   Cytidine [boundary] <=> Cytidine [cytosol]

33. t_Cytosine
   Cytosine [boundary] <=> Cytosine [cytosol]

34. t_DAlanine
   D-Alanine [boundary] <=> D-Alanine [cytosol]

35. t_Deoxyadenosine
   Deoxyadenosine [boundary] <=> Deoxyadenosine [cytosol]

36. t_Deoxycytidine
   Deoxycytidine [boundary] <=> Deoxycytidine [cytosol]

37. t_Deoxyguanosine
   Deoxyguanosine [boundary] <=> Deoxyguanosine [cytosol]

38. t_Deoxyinosine
   Deoxyinosine [boundary] <=> Deoxyinosine [cytosol]

39. t_Deoxyuridine
   Deoxyuridine [boundary] <=> Deoxyuridine [cytosol]

40. t_DRibose
   D-Ribose [boundary] <=> D-Ribose [cytosol]

41. t_DSerine
   D-Serine [boundary] <=> D-Serine [cytosol]

42. t_GLUM
   GLUM [boundary] <=> GLUM [cytosol]

43. t_Glycerol
   Glycerol [boundary] <=> Glycerol [cytosol]

44. t_GSH
   GSH [boundary] <=> GSH [cytosol]

45. t_Guanine
   Guanine [boundary] <=> Guanine [cytosol]

46. t_H2S2O3
   H2S2O3 [boundary] <=> H2S2O3 [cytosol]

47. t_Heme
   Heme [boundary] <=> Heme [cytosol]

48. t_Homocysteine
   Homocysteine [boundary] <=> Homocysteine [cytosol]

49. t_HYXN
   HYXN [boundary] <=> HYXN [cytosol]

50. t_Inosine
   Inosine [boundary] <=> Inosine [cytosol]

51. t_LACT
   LACT [boundary] <=> LACT [cytosol]

52. t_LAlanine
   L-Alanine [boundary] <=> L-Alanine [cytosol]

53. t_LArabinose
   L-Arabinose [boundary] <=> L-Arabinose [cytosol]

54. t_LArginine
   L-Arginine [boundary] <=> L-Arginine [cytosol]

55. t_LAsparagine
   L-Asparagine [boundary] <=> L-Asparagine [cytosol]

56. t_LAspartate
   L-Aspartate [boundary] <=> L-Aspartate [cytosol]

57. t_LCysteine
   L-Cysteine [boundary] <=> L-Cysteine [cytosol]

58. t_LGlutamate
   L-Glutamate [boundary] <=> L-Glutamate [cytosol]

59. t_LGlutamine
   L-Glutamine [boundary] <=> L-Glutamine [cytosol]

60. t_LHistidine
   L-Histidine [boundary] <=> L-Histidine [cytosol]

61. t_LInositol
   L-Inositol [boundary] <=> L-Inositol [cytosol]

62. t_LIsoleucine
   L-Isoleucine [boundary] <=> L-Isoleucine [cytosol]

63. t_LLeucine
   L-Leucine [boundary] <=> L-Leucine [cytosol]

64. t_LLysine
   L-Lysine [boundary] <=> L-Lysine [cytosol]

65. t_LMethionine
   L-Methionine [boundary] <=> L-Methionine [cytosol]

66. t_LPhenylalanine
   L-Phenylalanine [boundary] <=> L-Phenylalanine [cytosol]

67. t_LThreonine
   L-Threonine [boundary] <=> L-Threonine [cytosol]

68. t_LTryptophan
   L-Tryptophan [boundary] <=> L-Tryptophan [cytosol]

69. t_LTyrosine
   L-Tyrosine [boundary] <=> L-Tyrosine [cytosol]

70. t_LValine
   L-Valine [boundary] <=> L-Valine [cytosol]

71. t_Maltose
   Maltose [boundary] <=> Maltose [cytosol]

72. t_Niacin
   Niacin [boundary] <=> Niacin [cytosol]

73. t_Ornithine
   Ornithine [boundary] <=> Ornithine [cytosol]

74. t_PPi
   PPi [boundary] <=> PPi [cytosol]

75. t_Pyridoxol
   Pyridoxol [boundary] <=> Pyridoxol [cytosol]

76. t_XAN
   XAN [boundary] <=> XAN [cytosol]

77. t_5Deoxyadenosine
   5'-Deoxyadenosine [boundary] <=> 5'-Deoxyadenosine [cytosol]

78. t_Acetoacetate
   Acetoacetate [boundary] <=> Acetoacetate [cytosol]

79. t_BET
   BET [boundary] <=> BET [cytosol]

80. t_Citrate
   Citrate [boundary] <=> Citrate [cytosol]

81. t_CysGly
   Cys-Gly [boundary] <=> Cys-Gly [cytosol]

82. t_Dulcose
   Dulcose [boundary] <=> Dulcose [cytosol]

83. t_Glycine
   Glycine [boundary] <=> Glycine [cytosol]

84. t_Glycolaldehyde
   Glycolaldehyde [boundary] <=> Glycolaldehyde [cytosol]

85. t_LProline
   L-Proline [boundary] <=> L-Proline [cytosol]

86. t_Maltohexaose
   Maltohexaose [boundary] <=> Maltohexaose [cytosol]

87. t_Methanol
   Methanol [boundary] <=> Methanol [cytosol]

88. t_NAcetylDglucosamine
   N-Acetyl-D-glucosamine [boundary] <=> N-Acetyl-D-glucosamine [cytosol]

89. t_PM
   PM [boundary] <=> PM [cytosol]

90. t_Putrescine
   Putrescine [boundary] <=> Putrescine [cytosol]

91. t_Pyridoxal
   Pyridoxal [boundary] <=> Pyridoxal [cytosol]

92. t_Riboflavin
   Riboflavin [boundary] <=> Riboflavin [cytosol]

93. t_Sorbitol
   Sorbitol [boundary] <=> Sorbitol [cytosol]

94. t_Spermidine
   Spermidine [boundary] <=> Spermidine [cytosol]

95. t_Sucrose
   Sucrose [boundary] <=> Sucrose [cytosol]

96. t_Taurine
   Taurine [boundary] <=> Taurine [cytosol]

97. t_Thiamin
   Thiamin [boundary] <=> Thiamin [cytosol]

98. t_Thyminose
   Thyminose [boundary] <=> Thyminose [cytosol]

99. t_Uracil
   Uracil [boundary] <=> Uracil [cytosol]

100. t_Uridine
   Uridine [boundary] <=> Uridine [cytosol]

101. t_Mn2+
   Mn2+ [boundary] <=> Mn2+ [cytosol]

102. t_Formaldehyde
   Formaldehyde [boundary] <=> Formaldehyde [cytosol]

103. t_Fumarate
   Fumarate [boundary] <=> Fumarate [cytosol]

104. t_Oxidized glutathione
   Oxidized glutathione [boundary] <=> Oxidized glutathione [cytosol]

105. t_Adenine
   Adenine [boundary] <=> Adenine [cytosol]

106. t_Nicotinamide
   Nicotinamide [boundary] <=> Nicotinamide [cytosol]

107. t_4-Hydroxybenzoate
   4-Hydroxybenzoate [boundary] <=> 4-Hydroxybenzoate [cytosol]

108. t_Co2+
   Co2+ [boundary] <=> Co2+ [cytosol]

109. t_D-Glutamate
   D-Glutamate [boundary] <=> D-Glutamate [cytosol]

110. t_Nitrate
   Nitrate [boundary] <=> Nitrate [cytosol]

111. t_Chorismate
   Chorismate [boundary] <=> Chorismate [cytosol]

112. t_Folate
   Folate [boundary] <=> Folate [cytosol]

113. t_N-Acetyl-D-mannosamine
   N-Acetyl-D-mannosamine [boundary] <=> N-Acetyl-D-mannosamine [cytosol]

114. t_Siroheme
   Siroheme [boundary] <=> Siroheme [cytosol]

115. t_Menaquinone 7
   Menaquinone 7 [boundary] <=> Menaquinone 7 [cytosol]

116. NADH dehydrogenase (menaquinone-7 & 4 protons), EC 1.6.5.3
   NADH [cytosol] + 5 H+ [cytosol] + Menaquinone 7 [cytosol] => NAD [cytosol] + mql7 [cytosol] + 4 H+ [extracellularC]

117. NADH dehydrogenase (Menaquinone 7 & 2 protons)
   NADH [cytosol] + 3 H+ [cytosol] + Menaquinone 7 [cytosol] => NAD [cytosol] + mql7 [cytosol] + 2 H+ [extracellularC]

118. t_2-Demethylmenaquinone 8
   2-Demethylmenaquinone 8 [boundary] <=> 2-Demethylmenaquinone 8 [cytosol]

119. NADH dehydrogenase (demethylmenaquinone-8 & 3 protons) (periplasm), EC 1.6.5.3
   NADH [cytosol] + 2-Demethylmenaquinone 8 [cytosol] + H+ [extracellularC] => NAD [cytosol] + 2-Demethylmenaquinol 8 [cytosol]

120. NADH dehydrogenase (demethylmenaquinone-8 & 2.8 protons), EC 1.6.5.3
   NADH [cytosol] + 3.8 H+ [cytosol] + 2-Demethylmenaquinone 8 [cytosol] => NAD [cytosol] + 2-Demethylmenaquinol 8 [cytosol] + 2.8 H+ [extracellularC]

121. t_Menaquinone 8
   Menaquinone 8 [boundary] <=> Menaquinone 8 [cytosol]

122. NADH dehydrogenase (menaquinone-8 & 3 protons) (periplasm), EC 1.6.5.3
   NADH [cytosol] + 4 H+ [cytosol] + Menaquinone 8 [cytosol] => NAD [cytosol] + Menaquinol 8 [cytosol] + 3 H+ [extracellularC]

123. NADH dehydrogenase (menaquinone-8 & 2 protons), EC 1.6.5.3
   NADH [cytosol] + 3 H+ [cytosol] + Menaquinone 8 [cytosol] => NAD [cytosol] + Menaquinol 8 [cytosol] + 2 H+ [extracellularC]

124. t_Ubiquinone-8
   Ubiquinone-8 [boundary] <=> Ubiquinone-8 [cytosol]

125. t_2-Oxobutyrate
   2-Oxobutyrate [boundary] <=> 2-Oxobutyrate [cytosol]

126. t_3MOP
   3MOP [boundary] <=> 3MOP [cytosol]

127. t_Neu5Ac
   Neu5Ac [boundary] <=> Neu5Ac [cytosol]

128. t_Glycerol-3-phosphate
   Glycerol-3-phosphate [boundary] <=> Glycerol-3-phosphate [cytosol]

129. t_H+
   H+ [boundary] <=> H+ [cytosol]

130. t_indol
   indol [boundary] <=> indol [cytosol]

131. t_Nicotinamide ribonucleotide
   Nicotinamide ribonucleotide [boundary] <=> Nicotinamide ribonucleotide [cytosol]

132. t_PAN
   PAN [boundary] <=> PAN [cytosol]

133. t_Pyridoxal phosphate
   Pyridoxal phosphate [boundary] <=> Pyridoxal phosphate [cytosol]

134. t_Zn2+
   Zn2+ [boundary] <=> Zn2+ [cytosol]

135. t_1,2-Diacyl-sn-glycerol dioctadecanoyl
   1,2-Diacyl-sn-glycerol dioctadecanoyl [boundary] <=> 1,2-Diacyl-sn-glycerol dioctadecanoyl [cytosol]

136. t_meso-2,6-Diaminopimelate
   meso-2,6-Diaminopimelate [boundary] <=> meso-2,6-Diaminopimelate [cytosol]

137. t_L-Serine
   L-Serine [boundary] <=> L-Serine [cytosol]

138. t_D-Fructose
   D-Fructose [boundary] <=> D-Fructose [cytosol]

139. t_D-Mannose
   D-Mannose [boundary] <=> D-Mannose [cytosol]

140. t_Oxalate
   Oxalate [boundary] <=> Oxalate [cytosol]

141. t_L-Rhamnose
   L-Rhamnose [boundary] <=> L-Rhamnose [cytosol]

142. t_beta D-Galactose
   beta D-Galactose [boundary] <=> beta D-Galactose [cytosol]

143. t_L-Fucose
   L-Fucose [boundary] <=> L-Fucose [cytosol]

144. t_Arabinan
   Arabinan [boundary] <=> Arabinan [cytosol]

145. t_Starch
   Starch [boundary] <=> Starch [cytosol]

146. t_octanoate
   octanoate [boundary] <=> octanoate [cytosol]

147. t_Melibiose
   Melibiose [boundary] <=> Melibiose [cytosol]

148. t_Amylose
   Amylose [boundary] <=> Amylose [cytosol]

149. t_Raffinose_Melitose
   Melitose [boundary] <=> Melitose [cytosol]

150. t_Isovaleric_acid
   Isovaleric acid [boundary] <=> Isovaleric acid [cytosol]

151. t_H2O2
   H2O2 [boundary] <=> H2O2 [cytosol]

152. t_Nitric_oxide
   NO [boundary] <=> NO [cytosol]

153. NADH dehydrogenase (ubiquinone-8 & 3 protons) (periplasm), EC 1.6.5.3
   NADH [cytosol] + 4 H+ [cytosol] + Ubiquinone-8 [cytosol] => NAD [cytosol] + Ubiquinol-8 [cytosol] + 3 H+ [extracellularC]

154. NADH:ubiquinone oxidoreductase, EC 1.6.5.3, 1.6.99.3
   QH2 [cytosol] => Q [cytosol] + 2 H+ [extracellularC]

155. NADH dehydrogenase (ubiquinone-8 & 4 protons), EC 1.6.5.3
   NADH [cytosol] + 5 H+ [cytosol] + Ubiquinone-8 [cytosol] => NAD [cytosol] + Ubiquinol-8 [cytosol] + 4 H+ [extracellularC]

156. NADH dehydrogenase (methylmenaquinone-7 & 4 protons), EC 1.6.5.3
   NADH [cytosol] + 5 H+ [cytosol] + methylmenaquinone 7 [cytosol] => NAD [cytosol] + methymenaquinol 7 [cytosol] + 4 H+ [extracellularC]

157. NADH dehydrogenase (ubiquinone-8 & 3.5 protons), EC 1.6.5.3
   NADH [cytosol] + 4.5 H+ [cytosol] + Ubiquinone-8 [cytosol] => NAD [cytosol] + Ubiquinol-8 [cytosol] + 3.5 H+ [extracellularC]

158. t_Sulfite
   Sulfite [boundary] <=> Sulfite [cytosol]

159. t_Nitrogen
   N2 [boundary] <=> N2 [cytosol]